Organism: Alloacidobacterium dinghuense. Proteins placed by automatic annotation (unreviewed entries).

Sub-pathway: 1-deoxy-D-xylulose 5-phosphate from D-glyceraldehyde 3-phosphate and pyruvate
Step 1 of 1: 1-deoxy-D-xylulose-5-phosphate synthase (EC 2.2.1.7). Genes: dxs (H7849_00935, A0A7G8BJA1)
  D-glyceraldehyde 3-phosphate + pyruvate + H(+) = 1-deoxy-D-xylulose 5-phosphate + CO2 [RHEA:12605]

Pathway: 1-deoxy-D-xylulose 5-phosphate biosynthesis (metabolic intermediate biosynthesis) in Alloacidobacterium dinghuense.
